WALNUT_00014850 targets
Juglans regia, PlantRegMap

Method: promoter scan with the factor's binding motif, no further support

Genes with the motif in their promoter (1182):
WALNUT_00000002, WALNUT_00000027, WALNUT_00000033, WALNUT_00000056, WALNUT_00000070, WALNUT_00000071, WALNUT_00000100, WALNUT_00000123, WALNUT_00000163, WALNUT_00000247, WALNUT_00000260, WALNUT_00000292, WALNUT_00000297, WALNUT_00000305, WALNUT_00000311, WALNUT_00000320, WALNUT_00000385, WALNUT_00000510, WALNUT_00000512, WALNUT_00000545, WALNUT_00000554, WALNUT_00000557, WALNUT_00000579, WALNUT_00000623, WALNUT_00000666,
WALNUT_00000737, WALNUT_00000744, WALNUT_00000819, WALNUT_00000839, WALNUT_00000879, WALNUT_00000882, WALNUT_00000925, WALNUT_00000931, WALNUT_00000934, WALNUT_00000992, WALNUT_00001032, WALNUT_00001046, WALNUT_00001048, WALNUT_00001060, WALNUT_00001118, WALNUT_00001120, WALNUT_00001148, WALNUT_00001189, WALNUT_00001191, WALNUT_00001203, WALNUT_00001212, WALNUT_00001219, WALNUT_00001260, WALNUT_00001269, WALNUT_00001348,
WALNUT_00001371, WALNUT_00001384, WALNUT_00001396, WALNUT_00001439, WALNUT_00001445, WALNUT_00001446, WALNUT_00001460, WALNUT_00001471, WALNUT_00001489, WALNUT_00001506, WALNUT_00001509, WALNUT_00001516, WALNUT_00001517, WALNUT_00001534, WALNUT_00001589, WALNUT_00001727, WALNUT_00001742, WALNUT_00001773, WALNUT_00001793, WALNUT_00001805, WALNUT_00001856, WALNUT_00001987, WALNUT_00002040, WALNUT_00002134, WALNUT_00002144,
WALNUT_00002173, WALNUT_00002190, WALNUT_00002225, WALNUT_00002314, WALNUT_00002374, WALNUT_00002413, WALNUT_00002414, WALNUT_00002476, WALNUT_00002566, WALNUT_00002617, WALNUT_00002694, WALNUT_00002709, WALNUT_00002711, WALNUT_00002714, WALNUT_00002715, WALNUT_00002728, WALNUT_00002752, WALNUT_00002830, WALNUT_00002839, WALNUT_00002842, WALNUT_00002911, WALNUT_00002924, WALNUT_00002926, WALNUT_00002943, WALNUT_00002955,
WALNUT_00002959, WALNUT_00003046, WALNUT_00003060, WALNUT_00003068, WALNUT_00003104, WALNUT_00003108, WALNUT_00003201, WALNUT_00003204, WALNUT_00003214, WALNUT_00003225, WALNUT_00003232, WALNUT_00003284, WALNUT_00003285, WALNUT_00003303, WALNUT_00003316, WALNUT_00003356, WALNUT_00003413, WALNUT_00003435, WALNUT_00003438, WALNUT_00003451, WALNUT_00003470, WALNUT_00003500, WALNUT_00003511, WALNUT_00003552, WALNUT_00003555,
WALNUT_00003633, WALNUT_00003737, WALNUT_00003740, WALNUT_00003743, WALNUT_00003794, WALNUT_00003800, WALNUT_00003848, WALNUT_00003861, WALNUT_00003865, WALNUT_00003866, WALNUT_00003871, WALNUT_00003882, WALNUT_00003889, WALNUT_00003924, WALNUT_00003935, WALNUT_00003976, WALNUT_00003993, WALNUT_00004001, WALNUT_00004004, WALNUT_00004006, WALNUT_00004017, WALNUT_00004049, WALNUT_00004053, WALNUT_00004067, WALNUT_00004077,
WALNUT_00004090, WALNUT_00004106, WALNUT_00004112, WALNUT_00004113, WALNUT_00004117, WALNUT_00004222, WALNUT_00004274, WALNUT_00004303, WALNUT_00004326, WALNUT_00004345, WALNUT_00004358, WALNUT_00004359, WALNUT_00004363, WALNUT_00004372, WALNUT_00004392, WALNUT_00004422, WALNUT_00004462, WALNUT_00004470, WALNUT_00004475, WALNUT_00004481, WALNUT_00004488, WALNUT_00004494, WALNUT_00004512, WALNUT_00004581, WALNUT_00004596,
WALNUT_00004616, WALNUT_00004621, WALNUT_00004633, WALNUT_00004676, WALNUT_00004681, WALNUT_00004695, WALNUT_00004752, WALNUT_00004789, WALNUT_00004794, WALNUT_00004831, WALNUT_00004837, WALNUT_00004844, WALNUT_00004845, WALNUT_00004875, WALNUT_00004920, WALNUT_00004926, WALNUT_00004965, WALNUT_00004997, WALNUT_00005002, WALNUT_00005006, WALNUT_00005008, WALNUT_00005035, WALNUT_00005044, WALNUT_00005045, WALNUT_00005076,
WALNUT_00005093, WALNUT_00005137, WALNUT_00005140, WALNUT_00005145, WALNUT_00005208, WALNUT_00005298, WALNUT_00005301, WALNUT_00005338, WALNUT_00005399, WALNUT_00005407, WALNUT_00005410, WALNUT_00005457, WALNUT_00005466, WALNUT_00005470, WALNUT_00005473, WALNUT_00005475, WALNUT_00005524, WALNUT_00005525, WALNUT_00005536, WALNUT_00005564, WALNUT_00005586, WALNUT_00005588, WALNUT_00005617, WALNUT_00005656, WALNUT_00005666,
WALNUT_00005677, WALNUT_00005718, WALNUT_00005723, WALNUT_00005738, WALNUT_00005739, WALNUT_00005744, WALNUT_00005767, WALNUT_00005788, WALNUT_00005819, WALNUT_00005849, WALNUT_00005866, WALNUT_00005881, WALNUT_00005892, WALNUT_00005918, WALNUT_00006000, WALNUT_00006035, WALNUT_00006105, WALNUT_00006226, WALNUT_00006253, WALNUT_00006281, WALNUT_00006300, WALNUT_00006362, WALNUT_00006418, WALNUT_00006478, WALNUT_00006492,
WALNUT_00006503, WALNUT_00006532, WALNUT_00006592, WALNUT_00006611, WALNUT_00006670, WALNUT_00006693, WALNUT_00006694, WALNUT_00006720, WALNUT_00006751, WALNUT_00006757, WALNUT_00006765, WALNUT_00006813, WALNUT_00006913, WALNUT_00006926, WALNUT_00006931, WALNUT_00006946, WALNUT_00006948, WALNUT_00006963, WALNUT_00006964, WALNUT_00007015, WALNUT_00007036, WALNUT_00007191, WALNUT_00007195, WALNUT_00007222, WALNUT_00007239,
WALNUT_00007266, WALNUT_00007267, WALNUT_00007297, WALNUT_00007309, WALNUT_00007315, WALNUT_00007323, WALNUT_00007353, WALNUT_00007370, WALNUT_00007410, WALNUT_00007435, WALNUT_00007436, WALNUT_00007483, WALNUT_00007511, WALNUT_00007525, WALNUT_00007530, WALNUT_00007559, WALNUT_00007563, WALNUT_00007613, WALNUT_00007640, WALNUT_00007722, WALNUT_00007737, WALNUT_00007765, WALNUT_00007766, WALNUT_00007814, WALNUT_00007870,
WALNUT_00007886, WALNUT_00007918, WALNUT_00007922, WALNUT_00007955, WALNUT_00007973, WALNUT_00007979, WALNUT_00007990, WALNUT_00008009, WALNUT_00008035, WALNUT_00008037, WALNUT_00008090, WALNUT_00008112, WALNUT_00008124, WALNUT_00008164, WALNUT_00008218, WALNUT_00008286, WALNUT_00008327, WALNUT_00008359, WALNUT_00008367, WALNUT_00008402, WALNUT_00008413, WALNUT_00008419, WALNUT_00008430, WALNUT_00008499, WALNUT_00008550,
WALNUT_00008570, WALNUT_00008586, WALNUT_00008616, WALNUT_00008656, WALNUT_00008677, WALNUT_00008700, WALNUT_00008718, WALNUT_00008745, WALNUT_00008771, WALNUT_00008804, WALNUT_00008807, WALNUT_00008834, WALNUT_00008846, WALNUT_00008901, WALNUT_00008930, WALNUT_00008954, WALNUT_00008958, WALNUT_00008959, WALNUT_00009016, WALNUT_00009047, WALNUT_00009076, WALNUT_00009089, WALNUT_00009193, WALNUT_00009237, WALNUT_00009258,
WALNUT_00009267, WALNUT_00009268, WALNUT_00009290, WALNUT_00009322, WALNUT_00009424, WALNUT_00009428, WALNUT_00009436, WALNUT_00009443, WALNUT_00009457, WALNUT_00009467, WALNUT_00009469, WALNUT_00009483, WALNUT_00009494, WALNUT_00009521, WALNUT_00009524, WALNUT_00009563, WALNUT_00009564, WALNUT_00009597, WALNUT_00009598, WALNUT_00009625, WALNUT_00009627, WALNUT_00009637, WALNUT_00009687, WALNUT_00009700, WALNUT_00009702,
WALNUT_00009712, WALNUT_00009732, WALNUT_00009779, WALNUT_00009794, WALNUT_00009802, WALNUT_00009879, WALNUT_00009893, WALNUT_00009896, WALNUT_00009913, WALNUT_00009918, WALNUT_00009930, WALNUT_00009959, WALNUT_00009994, WALNUT_00010003, WALNUT_00010019, WALNUT_00010056, WALNUT_00010061, WALNUT_00010064, WALNUT_00010093, WALNUT_00010124, WALNUT_00010179, WALNUT_00010217, WALNUT_00010264, WALNUT_00010312, WALNUT_00010323,
WALNUT_00010337, WALNUT_00010423, WALNUT_00010447, WALNUT_00010484, WALNUT_00010504, WALNUT_00010511, WALNUT_00010512, WALNUT_00010554, WALNUT_00010588, WALNUT_00010596, WALNUT_00010607, WALNUT_00010622, WALNUT_00010685, WALNUT_00010688, WALNUT_00010726, WALNUT_00010737, WALNUT_00010752, WALNUT_00010755, WALNUT_00010772, WALNUT_00010796, WALNUT_00010815, WALNUT_00010816, WALNUT_00010822, WALNUT_00010842, WALNUT_00010851,
WALNUT_00010876, WALNUT_00010887, WALNUT_00010901, WALNUT_00010916, WALNUT_00010951, WALNUT_00010978, WALNUT_00010979, WALNUT_00010988, WALNUT_00011004, WALNUT_00011104, WALNUT_00011137, WALNUT_00011173, WALNUT_00011181, WALNUT_00011209, WALNUT_00011287, WALNUT_00011293, WALNUT_00011325, WALNUT_00011327, WALNUT_00011370, WALNUT_00011373, WALNUT_00011388, WALNUT_00011424, WALNUT_00011444, WALNUT_00011465, WALNUT_00011486,
WALNUT_00011531, WALNUT_00011536, WALNUT_00011568, WALNUT_00011587, WALNUT_00011589, WALNUT_00011624, WALNUT_00011633, WALNUT_00011646, WALNUT_00011662, WALNUT_00011701, WALNUT_00011706, WALNUT_00011717, WALNUT_00011733, WALNUT_00011785, WALNUT_00011786, WALNUT_00011790, WALNUT_00011834, WALNUT_00011835, WALNUT_00011909, WALNUT_00012020, WALNUT_00012032, WALNUT_00012064, WALNUT_00012065, WALNUT_00012082, WALNUT_00012145,
WALNUT_00012194, WALNUT_00012202, WALNUT_00012211, WALNUT_00012235, WALNUT_00012295, WALNUT_00012332, WALNUT_00012357, WALNUT_00012381, WALNUT_00012455, WALNUT_00012511, WALNUT_00012555, WALNUT_00012556, WALNUT_00012570, WALNUT_00012576, WALNUT_00012635, WALNUT_00012637, WALNUT_00012649, WALNUT_00012661, WALNUT_00012663, WALNUT_00012679, WALNUT_00012691, WALNUT_00012723, WALNUT_00012739, WALNUT_00012779, WALNUT_00012780,
WALNUT_00012824, WALNUT_00012836, WALNUT_00012858, WALNUT_00012884, WALNUT_00012885, WALNUT_00012911, WALNUT_00012934, WALNUT_00012942, WALNUT_00012981, WALNUT_00012999, WALNUT_00013024, WALNUT_00013025, WALNUT_00013028, WALNUT_00013040, WALNUT_00013103, WALNUT_00013161, WALNUT_00013208, WALNUT_00013304, WALNUT_00013305, WALNUT_00013320, WALNUT_00013332, WALNUT_00013333, WALNUT_00013383, WALNUT_00013419, WALNUT_00013445,
WALNUT_00013464, WALNUT_00013533, WALNUT_00013556, WALNUT_00013560, WALNUT_00013591, WALNUT_00013627, WALNUT_00013659, WALNUT_00013665, WALNUT_00013691, WALNUT_00013701, WALNUT_00013755, WALNUT_00013757, WALNUT_00013768, WALNUT_00013810, WALNUT_00013821, WALNUT_00013831, WALNUT_00013861, WALNUT_00013924, WALNUT_00013949, WALNUT_00013956, WALNUT_00013975, WALNUT_00014012, WALNUT_00014028, WALNUT_00014030, WALNUT_00014053,
WALNUT_00014056, WALNUT_00014060, WALNUT_00014073, WALNUT_00014076, WALNUT_00014085, WALNUT_00014126, WALNUT_00014154, WALNUT_00014160, WALNUT_00014218, WALNUT_00014234, WALNUT_00014237, WALNUT_00014283, WALNUT_00014306, WALNUT_00014319, WALNUT_00014433, WALNUT_00014437, WALNUT_00014453, WALNUT_00014457, WALNUT_00014464, WALNUT_00014465, WALNUT_00014474, WALNUT_00014488, WALNUT_00014506, WALNUT_00014535, WALNUT_00014546,
WALNUT_00014555, WALNUT_00014566, WALNUT_00014591, WALNUT_00014622, WALNUT_00014630, WALNUT_00014635, WALNUT_00014637, WALNUT_00014646, WALNUT_00014676, WALNUT_00014757, WALNUT_00014766, WALNUT_00014772, WALNUT_00014843, WALNUT_00014900, WALNUT_00014904, WALNUT_00014910, WALNUT_00014948, WALNUT_00014969, WALNUT_00014993, WALNUT_00015018, WALNUT_00015034, WALNUT_00015103, WALNUT_00015107, WALNUT_00015137, WALNUT_00015139,
WALNUT_00015153, WALNUT_00015163, WALNUT_00015168, WALNUT_00015222, WALNUT_00015242, WALNUT_00015278, WALNUT_00015283, WALNUT_00015328, WALNUT_00015358, WALNUT_00015379, WALNUT_00015407, WALNUT_00015432, WALNUT_00015457, WALNUT_00015470, WALNUT_00015491, WALNUT_00015568, WALNUT_00015570, WALNUT_00015634, WALNUT_00015636, WALNUT_00015744, WALNUT_00015753, WALNUT_00015762, WALNUT_00015796, WALNUT_00015815, WALNUT_00015865,
WALNUT_00015884, WALNUT_00015885, WALNUT_00015924, WALNUT_00016020, WALNUT_00016052, WALNUT_00016058, WALNUT_00016104, WALNUT_00016133, WALNUT_00016146, WALNUT_00016166, WALNUT_00016173, WALNUT_00016179, WALNUT_00016261, WALNUT_00016338, WALNUT_00016367, WALNUT_00016402, WALNUT_00016440, WALNUT_00016449, WALNUT_00016475, WALNUT_00016498, WALNUT_00016517, WALNUT_00016539, WALNUT_00016643, WALNUT_00016686, WALNUT_00016700,
WALNUT_00016758, WALNUT_00016812, WALNUT_00016813, WALNUT_00016894, WALNUT_00016912, WALNUT_00016943, WALNUT_00016991, WALNUT_00017003, WALNUT_00017031, WALNUT_00017038, WALNUT_00017082, WALNUT_00017147, WALNUT_00017177, WALNUT_00017208, WALNUT_00017251, WALNUT_00017262, WALNUT_00017299, WALNUT_00017314, WALNUT_00017316, WALNUT_00017363, WALNUT_00017411, WALNUT_00017420, WALNUT_00017421, WALNUT_00017462, WALNUT_00017475,
WALNUT_00017490, WALNUT_00017517, WALNUT_00017544, WALNUT_00017546, WALNUT_00017557, WALNUT_00017567, WALNUT_00017630, WALNUT_00017673, WALNUT_00017700, WALNUT_00017751, WALNUT_00017778, WALNUT_00017791, WALNUT_00017879, WALNUT_00017883, WALNUT_00017902, WALNUT_00017935, WALNUT_00017952, WALNUT_00017967, WALNUT_00017971, WALNUT_00017995, WALNUT_00018081, WALNUT_00018101, WALNUT_00018120, WALNUT_00018142, WALNUT_00018163,
WALNUT_00018174, WALNUT_00018179, WALNUT_00018236, WALNUT_00018243, WALNUT_00018247, WALNUT_00018264, WALNUT_00018312, WALNUT_00018336, WALNUT_00018340, WALNUT_00018346, WALNUT_00018353, WALNUT_00018381, WALNUT_00018452, WALNUT_00018563, WALNUT_00018584, WALNUT_00018599, WALNUT_00018654, WALNUT_00018689, WALNUT_00018712, WALNUT_00018716, WALNUT_00018718, WALNUT_00018753, WALNUT_00018841, WALNUT_00018843, WALNUT_00018863,
WALNUT_00018920, WALNUT_00018960, WALNUT_00018971, WALNUT_00018998, WALNUT_00018999, WALNUT_00019001, WALNUT_00019013, WALNUT_00019016, WALNUT_00019029, WALNUT_00019038, WALNUT_00019049, WALNUT_00019063, WALNUT_00019121, WALNUT_00019151, WALNUT_00019175, WALNUT_00019184, WALNUT_00019200, WALNUT_00019219, WALNUT_00019220, WALNUT_00019223, WALNUT_00019232, WALNUT_00019237, WALNUT_00019248, WALNUT_00019261, WALNUT_00019267,
WALNUT_00019279, WALNUT_00019287, WALNUT_00019307, WALNUT_00019319, WALNUT_00019376, WALNUT_00019449, WALNUT_00019465, WALNUT_00019470, WALNUT_00019537, WALNUT_00019593, WALNUT_00019641, WALNUT_00019675, WALNUT_00019695, WALNUT_00019696, WALNUT_00019712, WALNUT_00019743, WALNUT_00019800, WALNUT_00019813, WALNUT_00019825, WALNUT_00019827, WALNUT_00019835, WALNUT_00019840, WALNUT_00019845, WALNUT_00019882, WALNUT_00019898,
WALNUT_00019922, WALNUT_00019939, WALNUT_00019946, WALNUT_00019961, WALNUT_00020002, WALNUT_00020019, WALNUT_00020045, WALNUT_00020121, WALNUT_00020140, WALNUT_00020152, WALNUT_00020168, WALNUT_00020179, WALNUT_00020191, WALNUT_00020200, WALNUT_00020211, WALNUT_00020236, WALNUT_00020245, WALNUT_00020252, WALNUT_00020263, WALNUT_00020268, WALNUT_00020300, WALNUT_00020347, WALNUT_00020377, WALNUT_00020431, WALNUT_00020450,
WALNUT_00020465, WALNUT_00020473, WALNUT_00020474, WALNUT_00020477, WALNUT_00020486, WALNUT_00020528, WALNUT_00020531, WALNUT_00020532, WALNUT_00020564, WALNUT_00020576, WALNUT_00020593, WALNUT_00020645, WALNUT_00020716, WALNUT_00020747, WALNUT_00020781, WALNUT_00020806, WALNUT_00020937, WALNUT_00020998, WALNUT_00021054, WALNUT_00021072, WALNUT_00021077, WALNUT_00021084, WALNUT_00021103, WALNUT_00021150, WALNUT_00021156,
WALNUT_00021162, WALNUT_00021163, WALNUT_00021176, WALNUT_00021261, WALNUT_00021266, WALNUT_00021276, WALNUT_00021378, WALNUT_00021414, WALNUT_00021489, WALNUT_00021494, WALNUT_00021501, WALNUT_00021530, WALNUT_00021553, WALNUT_00021567, WALNUT_00021588, WALNUT_00021615, WALNUT_00021631, WALNUT_00021647, WALNUT_00021661, WALNUT_00021667, WALNUT_00021679, WALNUT_00021702, WALNUT_00021738, WALNUT_00021759, WALNUT_00021765,
WALNUT_00021767, WALNUT_00021825, WALNUT_00021836, WALNUT_00021843, WALNUT_00021877, WALNUT_00021882, WALNUT_00021892, WALNUT_00021906, WALNUT_00021934, WALNUT_00021955, WALNUT_00021958, WALNUT_00022012, WALNUT_00022029, WALNUT_00022056, WALNUT_00022058, WALNUT_00022113, WALNUT_00022143, WALNUT_00022157, WALNUT_00022305, WALNUT_00022343, WALNUT_00022348, WALNUT_00022382, WALNUT_00022391, WALNUT_00022405, WALNUT_00022430,
WALNUT_00022465, WALNUT_00022475, WALNUT_00022505, WALNUT_00022575, WALNUT_00022616, WALNUT_00022622, WALNUT_00022684, WALNUT_00022693, WALNUT_00022702, WALNUT_00022705, WALNUT_00022722, WALNUT_00022792, WALNUT_00022793, WALNUT_00022876, WALNUT_00022918, WALNUT_00022928, WALNUT_00022944, WALNUT_00022994, WALNUT_00023006, WALNUT_00023046, WALNUT_00023114, WALNUT_00023220, WALNUT_00023241, WALNUT_00023266, WALNUT_00023267,
WALNUT_00023286, WALNUT_00023290, WALNUT_00023300, WALNUT_00023306, WALNUT_00023326, WALNUT_00023338, WALNUT_00023370, WALNUT_00023395, WALNUT_00023398, WALNUT_00023423, WALNUT_00023458, WALNUT_00023459, WALNUT_00023464, WALNUT_00023468, WALNUT_00023566, WALNUT_00023619, WALNUT_00023656, WALNUT_00023692, WALNUT_00023725, WALNUT_00023800, WALNUT_00023801, WALNUT_00023805, WALNUT_00023816, WALNUT_00023826, WALNUT_00023882,
WALNUT_00023927, WALNUT_00023946, WALNUT_00023980, WALNUT_00024006, WALNUT_00024063, WALNUT_00024065, WALNUT_00024097, WALNUT_00024109, WALNUT_00024120, WALNUT_00024137, WALNUT_00024166, WALNUT_00024221, WALNUT_00024228, WALNUT_00024229, WALNUT_00024236, WALNUT_00024278, WALNUT_00024350, WALNUT_00024372, WALNUT_00024388, WALNUT_00024392, WALNUT_00024409, WALNUT_00024411, WALNUT_00024412, WALNUT_00024428, WALNUT_00024429,
WALNUT_00024445, WALNUT_00024509, WALNUT_00024530, WALNUT_00024591, WALNUT_00024600, WALNUT_00024644, WALNUT_00024675, WALNUT_00024691, WALNUT_00024709, WALNUT_00024784, WALNUT_00024788, WALNUT_00024800, WALNUT_00024801, WALNUT_00024907, WALNUT_00024909, WALNUT_00024910, WALNUT_00024941, WALNUT_00024954, WALNUT_00024968, WALNUT_00024988, WALNUT_00025011, WALNUT_00025035, WALNUT_00025037, WALNUT_00025045, WALNUT_00025077,
WALNUT_00025119, WALNUT_00025170, WALNUT_00025240, WALNUT_00025246, WALNUT_00025279, WALNUT_00025349, WALNUT_00025416, WALNUT_00025434, WALNUT_00025472, WALNUT_00025481, WALNUT_00025498, WALNUT_00025530, WALNUT_00025546, WALNUT_00025569, WALNUT_00025595, WALNUT_00025600, WALNUT_00025610, WALNUT_00025622, WALNUT_00025626, WALNUT_00025650, WALNUT_00025658, WALNUT_00025723, WALNUT_00025724, WALNUT_00025834, WALNUT_00025852,
WALNUT_00025906, WALNUT_00025913, WALNUT_00025920, WALNUT_00025929, WALNUT_00025944, WALNUT_00025945, WALNUT_00025967, WALNUT_00026039, WALNUT_00026042, WALNUT_00026044, WALNUT_00026045, WALNUT_00026049, WALNUT_00026052, WALNUT_00026072, WALNUT_00026080, WALNUT_00026096, WALNUT_00026129, WALNUT_00026182, WALNUT_00026189, WALNUT_00026211, WALNUT_00026295, WALNUT_00026324, WALNUT_00026366, WALNUT_00026367, WALNUT_00026398,
WALNUT_00026426, WALNUT_00026480, WALNUT_00026487, WALNUT_00026508, WALNUT_00026536, WALNUT_00026540, WALNUT_00026630, WALNUT_00026665, WALNUT_00026666, WALNUT_00026687, WALNUT_00026711, WALNUT_00026742, WALNUT_00026748, WALNUT_00026758, WALNUT_00026773, WALNUT_00026806, WALNUT_00026877, WALNUT_00026884, WALNUT_00026987, WALNUT_00027018, WALNUT_00027065, WALNUT_00027116, WALNUT_00027190, WALNUT_00027248, WALNUT_00027261,
WALNUT_00027262, WALNUT_00027271, WALNUT_00027274, WALNUT_00027304, WALNUT_00027320, WALNUT_00027331, WALNUT_00027334, WALNUT_00027342, WALNUT_00027357, WALNUT_00027373, WALNUT_00027380, WALNUT_00027401, WALNUT_00027454, WALNUT_00027545, WALNUT_00027585, WALNUT_00027665, WALNUT_00027729, WALNUT_00027760, WALNUT_00027772, WALNUT_00027792, WALNUT_00027795, WALNUT_00027831, WALNUT_00027902, WALNUT_00027955, WALNUT_00027957,
WALNUT_00028004, WALNUT_00028015, WALNUT_00028018, WALNUT_00028019, WALNUT_00028095, WALNUT_00028123, WALNUT_00028184, WALNUT_00028205, WALNUT_00028224, WALNUT_00028235, WALNUT_00028256, WALNUT_00028259, WALNUT_00028270, WALNUT_00028321, WALNUT_00028353, WALNUT_00028370, WALNUT_00028418, WALNUT_00028477, WALNUT_00028564, WALNUT_00028629, WALNUT_00028647, WALNUT_00028664, WALNUT_00028671, WALNUT_00028697, WALNUT_00028752,
WALNUT_00028777, WALNUT_00028785, WALNUT_00028836, WALNUT_00028840, WALNUT_00028915, WALNUT_00029003, WALNUT_00029007, WALNUT_00029068, WALNUT_00029078, WALNUT_00029105, WALNUT_00029147, WALNUT_00029194, WALNUT_00029207, WALNUT_00029313, WALNUT_00029317, WALNUT_00029364, WALNUT_00029366, WALNUT_00029388, WALNUT_00029441, WALNUT_00029462, WALNUT_00029469, WALNUT_00029618, WALNUT_00029630, WALNUT_00029656, WALNUT_00029693,
WALNUT_00029701, WALNUT_00029713, WALNUT_00029733, WALNUT_00029770, WALNUT_00029789, WALNUT_00029802, WALNUT_00029822, WALNUT_00029956, WALNUT_00030060, WALNUT_00030114, WALNUT_00030147, WALNUT_00030255, WALNUT_00030270, WALNUT_00030292, WALNUT_00030319, WALNUT_00030333, WALNUT_00030349, WALNUT_00030364, WALNUT_00030415, WALNUT_00030517, WALNUT_00030588, WALNUT_00030642, WALNUT_00030668, WALNUT_00030828, WALNUT_00030923,
WALNUT_00030951, WALNUT_00030958, WALNUT_00031009, WALNUT_00031173, WALNUT_00031181, WALNUT_00031192, WALNUT_00031216, WALNUT_00031360, WALNUT_00031400, WALNUT_00031560, WALNUT_00031600, WALNUT_00031661, WALNUT_00031680, WALNUT_00031746, WALNUT_00031749, WALNUT_00031758, WALNUT_00031857, WALNUT_00031874, WALNUT_00031913, WALNUT_00031922, WALNUT_00032046, WALNUT_00032063, WALNUT_00032097, WALNUT_00032137, WALNUT_00032215,
WALNUT_00032246, WALNUT_00032269, WALNUT_00032278, WALNUT_00032292, WALNUT_00032310, WALNUT_00032333, WALNUT_00032350
